Lysine biosynthesis in Caulobacter vibrioides CB15

Genome GCF_000006905.1 (Alphaproteobacteria); 10 of 12 orthologous groups present.

- MetL1, Aspartate kinase (COG0527; EC 2.7.2.4): CC_RS04400 (WP_010918728.1, 415 aa)
  L-aspartate + ATP = 4-phospho-L-aspartate + ADP
- Asd, Aspartate-semialdehyde dehydrogenase (COG0136; EC 1.2.1.11): CC_RS01305 (WP_010918142.1, 342 aa), CC_RS18190 (WP_010921314.1, 348 aa)
  L-aspartate 4-semialdehyde + phosphate + NADP(+) = 4-phospho-L-aspartate + NADPH + H(+)
- DapA, 4-hydroxy-tetrahydrodipicolinate synthase (COG0329; EC 4.3.3.7): CC_RS06270 (WP_010919078.1, 294 aa)
  L-aspartate 4-semialdehyde + pyruvate = (2S,4S)-4-hydroxy-2,3,4,5-tetrahydrodipicolinate + H2O + H(+)
- DapB, 4-hydroxy-tetrahydrodipicolinate reductase (COG0289; EC 1.17.1.8): CC_RS18550 (WP_010921379.1, 257 aa)
  (1) (S)-2,3,4,5-tetrahydrodipicolinate + NAD(+) + H2O = (2S,4S)-4-hydroxy-2,3,4,5-tetrahydrodipicolinate + NADH + H(+). (2) (S)-2,3,4,5-tetrahydrodipicolinate + NADP(+) + H2O = (2S,4S)-4-hydroxy-2,3,4,5-tetrahydrodipicolinate + NADPH + H(+)
- DapD, Tetrahydrodipicolinate N-succinyltransferase (COG2171; EC 2.3.1.117): CC_RS01460 (WP_012639928.1, 286 aa)
  (S)-2,3,4,5-tetrahydrodipicolinate + succinyl-CoA + H2O = (S)-2-succinylamino-6-oxoheptanedioate + CoA
- AbgB, N-acetyldiaminopimelate deacetylase (COG1473; EC 3.5.1.47): CC_RS08160 (WP_012640267.1, 539 aa), CC_RS12820 (WP_012640497.1, 432 aa), CC_RS14675 (WP_024265852.1, 437 aa)
  N-acetyl-(2S,6S)-2,6-diaminopimelate + H2O = (2S,6S)-2,6-diaminopimelate + acetate
- DapF, Diaminopimelate epimerase (COG0253; EC 5.1.1.7): CC_RS19240 (WP_010921513.1, 288 aa)
  (2S,6S)-2,6-diaminopimelate = meso-2,6-diaminopimelate
- LysA, Diaminopimelate decarboxylase (COG0019; EC 4.1.1.20): CC_RS01860 (WP_010918249.1, 419 aa), CC_RS11545 (WP_010920074.1, 421 aa)
  meso-2,6-diaminopimelate + H(+) = L-lysine + CO2
- ARO8, 2-aminoadipate aminotransferase (COG1167; EC 2.6.1.39): CC_RS11265 (WP_010920023.1, 425 aa), CC_RS16265 (WP_012640666.1, 471 aa)
  L-2-aminoadipate + 2-oxoglutarate = 2-oxoadipate + L-glutamate
- LysX, LysW-2-aminoadipate ligase (COG0189; EC 6.3.2.43): CC_RS00730 (WP_010918030.1, 317 aa), CC_RS19490 (WP_024265999.1, 285 aa)
  [amino-group carrier protein]-C-terminal-L-glutamate + L-2-aminoadipate + ATP = [amino-group carrier protein]-C-terminal-N-(1,4-dicarboxybutan-1-yl)-L-glutamine + ADP + phosphate + H(+)
Not found in this genome: Lys2b (COG3320), Saccharopine reductase (COG1748)
